Gut microbiome atlas model msp_0604: Fatty acid biosynthesis
Organism: Dorea sp. CAG:105 (metagenomic species pangenome msp_0604)
37 reactions.
The model file names no subsystems; reactions are grouped by the subsystem or pathway that their identifiers have in BiGG, VMH, KEGG or MetaCyc, so a group may be only a fragment of its pathway.

reaction | equation | compartment | EC | gene rule | PMID
rxn00533: Acetyl-CoA:carbon-dioxide ligase (ADP-forming) | ATP + Acetyl-CoA + H2CO3 <=> ADP + Phosphate + H+ + Malonyl-CoA | cytosol | 6.4.1.2 | - | -
rxn05465: malonyl-ACP:[acyl-carrier-protein] transferase | Malonyl-CoA + ACP <=> CoA + Malonyl-acyl-carrierprotein- | cytosol | 2.3.1.0, 2.3.1.39, 2.3.1.85, 2.3.1.86 | - | -
rxn05343: Octanoyl-[acyl-carrier protein]:malonyl-[acyl-carrier-protein] | H+ + Octanoyl-ACP + Malonyl-acyl-carrierprotein- => CO2 + 3-oxodecanoyl-acp + ACP | cytosol | 2.3.1.41, 2.3.1.85, 2.3.1.86, 2.3.1.179, 2.3.1.180 | - | -
rxn05338: (3R)-3-Hydroxydecanoyl-[acyl-carrier-protein]:NADP+ oxidoreductase | NADPH + H+ + 3-oxodecanoyl-acp => NADP + (R)-3-Hydroxydecanoyl-[acyl-carrier protein] | cytosol | 1.1.1.100, 2.3.1.85, 2.3.1.86 | - | -
rxn05333: (3R)-3-Hydroxybutanoyl-[acyl-carrier-protein] hydro-lyase | (R)-3-Hydroxydecanoyl-[acyl-carrier protein] <=> H2O + (2E)-Decenoyl-[acp] | cytosol | 2.3.1.85, 2.3.1.86, 4.2.1.58, 4.2.1.60, 4.2.1.61 | - | -
rxn05327: Decanoyl-[acyl-carrier protein]:malonyl-CoA | NADH + H+ + (2E)-Decenoyl-[acp] => NAD + Decanoyl-ACP | cytosol | 1.3.1.9, 2.3.1.86 | - | -
rxn05348: Decanoyl-[acyl-carrier protein]:malonyl-[acyl-carrier-protein] | H+ + Decanoyl-ACP + Malonyl-acyl-carrierprotein- => CO2 + 3-oxododecanoyl-acp + ACP | cytosol | 2.3.1.41, 2.3.1.85, 2.3.1.86, 2.3.1.179, 2.3.1.180 | - | -
rxn05340: (3R)-3-Hydroxydodecanoyl-[acyl-carrier-protein]:NADP+ oxidoreductase | NADPH + H+ + 3-oxododecanoyl-acp => NADP + D-3-Hydroxydodecanoyl-[acp] | cytosol | 1.1.1.100, 2.3.1.85, 2.3.1.86 | - | -
rxn05331: (3R)-3-Hydroxybutanoyl-[acyl-carrier-protein] hydro-lyase | D-3-Hydroxydodecanoyl-[acp] <=> H2O + (2E)-Dodecenoyl-[acp] | cytosol | 2.3.1.85, 2.3.1.86, 4.2.1.58, 4.2.1.60, 4.2.1.61 | - | -
rxn05324: Dodecanoyl-[acyl-carrier protein]:malonyl-CoA | NADH + H+ + (2E)-Dodecenoyl-[acp] => NAD + Dodecanoyl-ACP | cytosol | 1.3.1.9, 2.3.1.86 | - | -
rxn05345: dodecanoyl-[acyl-carrier-protein]:malonyl-[acyl-carrier-protein] | H+ + Dodecanoyl-ACP + Malonyl-acyl-carrierprotein- => CO2 + 3-oxotetradecanoyl-acp + ACP | cytosol | 2.3.1.41, 2.3.1.85, 2.3.1.86, 2.3.1.179, 2.3.1.180 | - | -
rxn05342: (3R)-3-Hydroxytetradecanoyl-[acyl-carrier-protein]:NADP+ | NADPH + H+ + 3-oxotetradecanoyl-acp => NADP + HMA | cytosol | 1.1.1.100, 2.3.1.85, 2.3.1.86 | - | -
rxn05335: (3R)-3-Hydroxypalmitoyl-[acyl-carrier-protein] hydro-lyase | HMA <=> H2O + (2E)-Tetradecenoyl-[acp] | cytosol | 2.3.1.85, 2.3.1.86, 4.2.1.61 | - | -
rxn05323: Tetradecanoyl-[acyl-carrier protein]:malonyl-CoA | NADH + H+ + (2E)-Tetradecenoyl-[acp] => NAD + Myristoyl-ACP | cytosol | 1.3.1.9, 2.3.1.86 | - | -
rxn05344: Tetradecanoyl-[acyl-carrier protein]:malonyl-[acyl-carrier-protein] | H+ + Myristoyl-ACP + Malonyl-acyl-carrierprotein- => CO2 + 3-oxohexadecanoyl-acp + ACP | cytosol | 2.3.1.41, 2.3.1.85, 2.3.1.86, 2.3.1.179, 2.3.1.180 | - | -
rxn05336: (3R)-3-Hydroxypalmitoyl-[acyl-carrier-protein]:NADP+ oxidoreductase | NADPH + H+ + 3-oxohexadecanoyl-acp => NADP + R-3-hydroxypalmitoyl-acyl-carrierprotein- | cytosol | 1.1.1.100, 2.3.1.85, 2.3.1.86 | - | -
rxn05332: (3R)-3-Hydroxypalmitoyl-[acyl-carrier-protein] hydro-lyase | R-3-hydroxypalmitoyl-acyl-carrierprotein- <=> H2O + (2E)-Hexadecenoyl-[acp] | cytosol | 2.3.1.85, 2.3.1.86, 4.2.1.61 | - | -
rxn05328: Hexadecanoyl-[acyl-carrier protein]:malonyl-CoA | NADH + H+ + (2E)-Hexadecenoyl-[acp] => NAD + hexadecanoyl-acp | cytosol | 1.3.1.9, 2.3.1.86 | - | -
rxn06556: Dodecanoyl-[acyl-carrier-protein] hydrolase | H2O + Dodecanoyl-ACP => H+ + ddca + ACP | cytosol | 3.1.2.21, 3.1.2.14 | - | -
rxn08433: fatty-acyl-ACP hydrolase | H2O + Decanoyl-ACP => H+ + Decanoate + ACP | cytosol | 3.1.2.14, 3.1.2.- | - | -
rxn05346: butyryl-[acyl-carrier protein]:malonyl-[acyl-carrier-protein] | H+ + Butyryl-ACP + Malonyl-acyl-carrierprotein- => CO2 + 3-Oxohexanoyl-[acp] + ACP | cytosol | 2.3.1.41, 2.3.1.85, 2.3.1.86, 2.3.1.179, 2.3.1.180 | - | -
rxn05337: (3R)-3-Hydroxyhexanoyl-[acyl-carrier-protein]:NADP+ oxidoreductase | NADPH + H+ + 3-Oxohexanoyl-[acp] => NADP + D-3-Hydroxyhexanoyl-[acp] | cytosol | 1.1.1.100, 2.3.1.85, 2.3.1.86 | - | -
rxn05330: (3R)-3-Hydroxybutanoyl-[acyl-carrier-protein] hydro-lyase | D-3-Hydroxyhexanoyl-[acp] <=> H2O + (2E)-Hexenoyl-[acp] | cytosol | 2.3.1.85, 2.3.1.86, 4.2.1.58 | - | -
rxn05326: Hexanoyl-[acyl-carrier protein]:malonyl-CoA | NADH + H+ + (2E)-Hexenoyl-[acp] => NAD + Hexanoyl-ACP | cytosol | 1.3.1.9, 2.3.1.86 | - | -
rxn05350: hexanoyl-[acyl-carrier protein]:malonyl-[acyl-carrier-protein] | H+ + Hexanoyl-ACP + Malonyl-acyl-carrierprotein- => CO2 + 3-oxooctanoyl-acp + ACP | cytosol | 2.3.1.41, 2.3.1.85, 2.3.1.86, 2.3.1.179, 2.3.1.180 | - | -
rxn05341: (3R)-3-Hydroxyoctanoyl-[acyl-carrier-protein]:NADP+ oxidoreductase | NADPH + H+ + 3-oxooctanoyl-acp => NADP + (R)-3-Hydroxyoctanoyl-[acyl-carrier protein] | cytosol | 1.1.1.100, 2.3.1.85, 2.3.1.86 | - | -
rxn05334: (3R)-3-Hydroxybutanoyl-[acyl-carrier-protein] hydro-lyase | (R)-3-Hydroxyoctanoyl-[acyl-carrier protein] <=> H2O + (2E)-Octenoyl-[acp] | cytosol | 2.3.1.85, 2.3.1.86, 4.2.1.58, 4.2.1.59, 4.2.1.61 | - | -
rxn05325: Octanoyl-[acyl-carrier protein]:malonyl-CoA | NADH + H+ + (2E)-Octenoyl-[acp] => NAD + Octanoyl-ACP | cytosol | 1.3.1.9, 2.3.1.86 | - | -
rxn08438: fatty-acyl-ACP hydrolase | H2O + Octanoyl-ACP => H+ + octanoate + ACP | cytosol | 3.1.2.14, 3.1.2.- | - | -
rxn05347: Acyl-[acyl-carrier-protein]:malonyl-[acyl-carrier-protein] | H+ + Malonyl-acyl-carrierprotein- + Acetyl-ACP => CO2 + Acetoacetyl-ACP + ACP | cytosol | 2.3.1.41, 2.3.1.85, 2.3.1.86, 2.3.1.179, 2.3.1.180 | - | -
rxn05339: (3R)-3-Hydroxybutanoyl-[acyl-carrier protein]:NADP+ oxidoreductase | NADP + (R)-3-Hydroxybutanoyl-[acyl-carrier protein] <=> NADPH + H+ + Acetoacetyl-ACP | cytosol | 1.1.1.100, 2.3.1.85, 2.3.1.86 | - | -
rxn00947: Palmitate:CoA ligase (AMP-forming) | ATP + CoA + H+ + Palmitate => PPi + AMP + Palmitoyl-CoA | cytosol | 6.2.1.3 | - | -
rxn05329: (3R)-3-Hydroxybutanoyl-[acyl-carrier-protein] hydro-lyase | (R)-3-Hydroxybutanoyl-[acyl-carrier protein] <=> H2O + But-2-enoyl-[acyl-carrier protein] | cytosol | 4.2.1.58 | - | -
rxn05322: Butyryl-[acyl-carrier protein]:malonyl-CoA | NADH + H+ + But-2-enoyl-[acyl-carrier protein] => NAD + Butyryl-ACP | cytosol | 1.3.1.9, 2.3.1.86 | - | -
rxn07577: 3oxoacyl-acp reductase (c18:0) | NADPH + H+ + 3-Oxostearoyl-[acp] => NADP + 3-Hydroxystearoyl-[acp] | cytosol | 1.1.1.100 | - | -
rxn07578: 3hydroxyacyl-acp dehydratase (c18:0) | H2O + (2E)-Octadecenoyl-[acp] => 3-Hydroxystearoyl-[acp] | cytosol | 4.2.1.- | - | -
rxn07579 | NADH + H+ + (2E)-Octadecenoyl-[acp] => NAD + Stearoyl-[acyl-carrier protein] | cytosol | 1.3.1.- | - | -